UDP-alpha-D-glucuronate biosynthesis in Ferrovum myxofaciens

Class: Nucleotide-sugar biosynthesis. Proteins placed by automatic annotation (unreviewed entries).

Sub-pathway: UDP-alpha-D-glucuronate from UDP-alpha-D-glucose
Step 1 of 1: UDP-glucose 6-dehydrogenase (EC 1.1.1.22). Genes: ywqF (FEMY_04980, A0A859A6E0)
  UDP-alpha-D-glucose + 2 NAD(+) + H2O = UDP-alpha-D-glucuronate + 2 NADH + 3 H(+) [RHEA:23596]
